Target: Dgkq
Organism: Rattus norvegicus (translated from human by orthology)
Identifier: D3ZEY4
Protein name: Diacylglycerol kinase theta

Regulation collected from pathway and interaction resources:
Nr5a1 (Steroidogenic factor 1) induces transcription of Dgkq [ExTRI, GOA, NTNU.Curated; PMID 17664281, 23610160]
Nr1h4 induces transcription of Dgkq [GOA; PMID 23767959]
Srebf1 (Sterol regulatory element-binding protein 1) induces transcription of Dgkq [ExTRI, NTNU.Curated; PMID 23610160]